Protoporphyrin-IX biosynthesis in Arsenicicoccus cauae

Class: Porphyrin-containing compound metabolism. Proteins placed by automatic annotation (unreviewed entries).

Sub-pathway: 5-aminolevulinate from L-glutamyl-tRNA(Glu)
Step 1 of 2: glutamyl-tRNA reductase (EC 1.2.1.70). Genes: hemA (GGG17_14895, A0A6I3IHM3)
  (S)-4-amino-5-oxopentanoate + tRNA(Glu) + NADP(+) = L-glutamyl-tRNA(Glu) + NADPH + H(+) [RHEA:12344]
Step 2 of 2: glutamate-1-semialdehyde 2,1-aminomutase (EC 5.4.3.8). Genes: hemL (GGG17_14920, A0A6I3IGP7)
  (S)-4-amino-5-oxopentanoate = 5-aminolevulinate [RHEA:14265]

Sub-pathway: coproporphyrinogen-III from 5-aminolevulinate
Step 1 of 4: porphobilinogen synthase (EC 4.2.1.24). Genes: hemB (GGG17_14910, A0A6I3ITG7)
  2 5-aminolevulinate = porphobilinogen + 2 H2O + H(+) [RHEA:24064]
Step 4 of 4: uroporphyrinogen decarboxylase (EC 4.1.1.37). Genes: hemE (GGG17_13440, A0A6I3IJX0)
  uroporphyrinogen III + 4 H(+) = coproporphyrinogen III + 4 CO2 [RHEA:19865]
